MapMan bin: Protein translocation > endoplasmic reticulum > co-translational insertion system > SRP (signal recognition particle) receptor complex > component SR-alpha
Species: Tripterygium wilfordii
Database: MapMan bin assignment (PLAZA 5.0)
Identifier: 23.3.1.2.1
Parent bin: Protein translocation > endoplasmic reticulum > co-translational insertion system > SRP (signal recognition particle) receptor complex

Genes assigned to this bin (2):
- TWI32G1175
- TWI34G1864
